One subsystem of EMBL GEMs Tetrasphaera jenkinsii Ben 74, a genome-scale metabolic model of Tetrasphaera jenkinsii Ben 74: 27 reactions and 14 genes.
The model file names no subsystems; reactions are grouped by the subsystem or pathway that their identifiers have in BiGG, VMH, KEGG or MetaCyc, so a group may be only a fragment of its pathway.

1. Calcium (Ca+2) transport out via proton antiport (periplasm)
   Calcium [cytosol] + H+ [periplasm] -> H+ [cytosol] + Calcium [periplasm]
   Genes: WP_048548909.1

2. Chloride transport out via proton antiport (2:1) (periplasm)
   H+ [cytosol] + 2 Chloride [periplasm] -> 2 Chloride [cytosol] + H+ [periplasm]

3. Cobalt (Co+2) transport out via proton antiport (periplasm)
   Co2+ [cytosol] + H+ [periplasm] -> H+ [cytosol] + Co2+ [periplasm]
   Genes: WP_048548794.1

4. FMNH2-dependent monooxygenase (methanesulfonate), EC 1.14.14.5
   Reduced FMN + Methanesulfonate + O2 -> Formaldehyde + FMN + H+ + H2O + Sulfite  (cytosol)

5. Magnesium (Mg+2) ABC transporter (ubtake, periplasm), EC 3.6.3.2
   ATP [cytosol] + H2O [cytosol] + Magnesium [periplasm] -> ADP [cytosol] + H+ [cytosol] + Magnesium [cytosol] + Phosphate [cytosol]
   Genes: WP_048548151.1

6. Molybdate transport via ABC system (periplasm), EC 3.6.3.29
   ATP [cytosol] + H2O [cytosol] + Molybdate [periplasm] -> ADP [cytosol] + H+ [cytosol] + Molybdate [cytosol] + Phosphate [cytosol]

7. Sodium proton antiporter (H:NA is 2) (periplasm)
   Sodium [cytosol] + 2 H+ [periplasm] -> 2 H+ [cytosol] + Sodium [periplasm]
   Genes: WP_048545693.1

8. Sodium transport out via proton antiport (cytoplasm to periplasm)
   Sodium [cytosol] + H+ [periplasm] -> H+ [cytosol] + Sodium [periplasm]
   Genes: WP_048546465.1 or WP_048548058.1

9. Ammonia reversible transport (periplasm)
   Ammonium [periplasm] <-> Ammonium [cytosol]
   Genes: none (spontaneous)

10. Nickle (Ni+2) transport out via proton antiport (periplasm)
   Nickel [cytosol] + H+ [periplasm] -> H+ [cytosol] + Nickel [periplasm]
   Genes: WP_048548794.1

11. Phosphate reversible transport via symport (periplasm)
   H+ [periplasm] + Phosphate [periplasm] <-> H+ [cytosol] + Phosphate [cytosol]
   Genes: WP_048549086.1

12. Salmochelin S4 Fe III transport via ABC system periplasm
   ATP [cytosol] + H2O [cytosol] + Salmochelin-S4-Fe-III [periplasm] -> ADP [cytosol] + H+ [cytosol] + Phosphate [cytosol] + Salmochelin-S4-Fe-III [cytosol]

13. Salmochelin S4 Fe III reduction Fe III unloading
   Reduced FMN + 2 Salmochelin-S4-Fe-III -> 2 Fe2+ + FMN + 2 H+ + 2 Salmochelin-S4  (cytosol)

14. Iron (Fe+2) transport out via proton antiport (periplasm)
   Fe2+ [cytosol] + H+ [periplasm] -> H+ [cytosol] + Fe2+ [periplasm]
   Genes: WP_048548794.1

15. Iron (II) transport via ABC system (periplasm)
   ATP [cytosol] + H2O [cytosol] + Fe2+ [periplasm] -> ADP [cytosol] + Fe2+ [cytosol] + H+ [cytosol] + Phosphate [cytosol]
   Genes: WP_084733660.1

16. Salmochelin S4 transport secretion periplasm
   H+ [periplasm] + Salmochelin-S4 [periplasm] -> H+ [cytosol] + Salmochelin-S4 [extracellular space]

17. Sulfate transport in via proton symport (periplasm to cytoplasm)
   H+ [periplasm] + Sulfate [periplasm] -> H+ [cytosol] + Sulfate [cytosol]

18. Cadmium (Cd+2) transport out via proton antiport (periplasm)
   Cadmium [cytosol] + H+ [periplasm] -> H+ [cytosol] + Cadmium [periplasm]
   Genes: WP_048548794.1

19. Cadmium (+2) transport in via permease (no H+)
   Cadmium [periplasm] -> Cadmium [cytosol]

20. Potassium transport in via proton symport (periplasm)
   H+ [periplasm] + Potassium [periplasm] -> H+ [cytosol] + Potassium [cytosol]
   Genes: WP_048544475.1 or WP_084733922.1

21. Potassium transport out via proton antiport (periplasm)
   Potassium [cytosol] + H+ [periplasm] -> H+ [cytosol] + Potassium [periplasm]
   Genes: WP_048548058.1

22. Manganese (Mn+2) transport out via proton antiport (periplasm)
   Mn2+ [cytosol] + H+ [periplasm] -> H+ [cytosol] + Mn2+ [periplasm]
   Genes: WP_048548794.1

23. Manganese Mn2 transport via ABC system periplasm, EC 3.6.3.35
   ATP [cytosol] + H2O [cytosol] + Mn2+ [periplasm] -> ADP [cytosol] + H+ [cytosol] + Mn2+ [cytosol] + Phosphate [cytosol]
   Genes: WP_048545624.1 and WP_048545627.1 and WP_048547419.1

24. Nitrite transport in via proton symport, reversible (periplasm)
   H+ [periplasm] + Nitrite [periplasm] <-> H+ [cytosol] + Nitrite [cytosol]
   Genes: WP_048548332.1

25. Nitrate transport in via nitrite antiport (periplasm)
   Nitrite [cytosol] + Nitrate [periplasm] -> Nitrate [cytosol] + Nitrite [periplasm]
   Genes: WP_048548332.1

26. Zinc (Zn+2) transport out via proton antiport (periplasm)
   Zinc [cytosol] + H+ [periplasm] -> H+ [cytosol] + Zinc [periplasm]
   Genes: WP_048548794.1

27. Zinc (Zn+2) transport via ABC system (periplasm), EC 3.6.3.5
   ATP [cytosol] + H2O [cytosol] + Zinc [periplasm] -> ADP [cytosol] + H+ [cytosol] + Phosphate [cytosol] + Zinc [cytosol]
   Genes: WP_048545624.1 and WP_048545627.1 and WP_048547419.1

Genes: WP_048548909.1, WP_048548794.1, WP_084733660.1, WP_048544475.1, WP_084733922.1, WP_048548058.1, WP_048548151.1, WP_048545624.1, WP_048545627.1, WP_048547419.1, WP_048545693.1, WP_048546465.1, WP_048548332.1, WP_048549086.1

Subsystem: Inorganic Ion Transport and Metabolism